Tricarboxylic acid cycle in Clostridium luticellarii

Class: Carbohydrate metabolism. Proteins placed by automatic annotation (unreviewed entries).

Sub-pathway: (S)-malate from fumarate
Step 1 of 1: fumarate hydratase (EC 4.2.1.2). Genes: fumC (CLLU_09470, A0A2T0BQI8)
  (S)-malate = fumarate + H2O [RHEA:12460]

Not placed at a step:
Other members. Genes: hacA (CLLU_24300, A0A2T0BKQ7)
